# Protein modification > methylation > type-I arginine N-methyltransferase (PRMT10)

Organism: Ceratophyllum demersum
Source: MapMan bin assignment (PLAZA 5.0)

Genes assigned to this bin (1):
- CDE06G2279

Identifier: 18.10.2
Parent bin: Protein modification > methylation
